Fatty Acid Degradation in Marinobacter psychrophilus 20041
Subsystem of EMBL GEMs Marinobacter psychrophilus 20041, a genome-scale metabolic model of Marinobacter psychrophilus 20041. It holds 3 reactions and 5 genes.
The model file names no subsystems; reactions are grouped by the subsystem or pathway that their identifiers have in BiGG, VMH, KEGG or MetaCyc, so a group may be only a fragment of its pathway.

- Crotonoyl-CoA + H+ + NADH -> Butanoyl-CoA + NAD+ in the cytosol. Acyl-CoA dehydrogenase (butanoyl-CoA) (EC 1.3.99.2), encoded by WP_048386506.1.
- H+ + Trans-Hex-2-enoyl-CoA + NADH -> Hexanoyl-CoA (n-C6:0CoA) + NAD+ in the cytosol. Acyl-CoA dehydrogenase (hexanoyl-CoA) (EC 1.3.1.44), encoded by WP_048386506.1 or WP_048388106.1.
- ATP + CoA + Tetradecanoate (n-C14:0) -> AMP + Diphosphate + Tetradecanoyl-CoA (n-C14:0CoA) in the cytosol. Fatty acid  CoA ligase  tetradecanoate, encoded by WP_048387484.1 or WP_048387498.1 or WP_084708338.1.